DTTP biosynthesis in Salipiger pallidus

Class: Pyrimidine metabolism. Proteins placed by automatic annotation (unreviewed entries).

Member: thymidylate synthase (EC 2.1.1.45). Genes: thyA (GCM10011415_22440, A0A8J2ZKB2)
  dUMP + (6R)-5,10-methylene-5,6,7,8-tetrahydrofolate = 7,8-dihydrofolate + dTMP [RHEA:12104]
